Organism: Desulfobacula phenolica. Proteins placed by automatic annotation (unreviewed entries).

Member: lipid IVA 3-deoxy-D-manno-octulosonic acid transferase (EC 2.4.99.12). Genes: SAMN04487931_105359 (A0A1H2GSB5)
  lipid IVA (E. coli) + CMP-3-deoxy-beta-D-manno-octulosonate = alpha-Kdo-(2->6)-lipid IVA (E. coli) + CMP + H(+) [RHEA:28066]
Other members. Genes: SAMN04487931_101169 (A0A1H2DPE5)

Pathway: LPS core biosynthesis (bacterial outer membrane biogenesis) in Desulfobacula phenolica.
